Organism: Mohoua ochrocephala. Proteins placed by automatic annotation (unreviewed entries).

Sub-pathway: dUMP from dCTP (dUTP route)
Step 2 of 2: dUTP diphosphatase (EC 3.6.1.23). Genes: Dut (MOHOCH_R00515, A0A7K7XGK8)
  dUTP + H2O = dUMP + diphosphate + H(+) [RHEA:10248]

Pathway: dUMP biosynthesis (pyrimidine metabolism) in Mohoua ochrocephala.
